Histidine metabolism in Bacillus cohnii NBRC 15565
Subsystem of EMBL GEMs Bacillus cohnii NBRC 15565, a genome-scale metabolic model of Bacillus cohnii NBRC 15565. It holds 10 reactions and 10 genes.
The model file names no subsystems; reactions are grouped by the subsystem or pathway that their identifiers have in BiGG, VMH, KEGG or MetaCyc, so a group may be only a fragment of its pathway.

1. Allantoate amidinohydrolase  reversible, EC 3.5.3.4
   Allantoate + H2O ⇌ (-)-Ureidoglycolate + Urea  (cytosol)
   Genes: WP_066417966.1

2. Histidinol-phosphatase, EC 3.1.3.15
   H2O + L-Histidinol phosphate → L-Histidinol + Phosphate  (cytosol)
   Genes: WP_066413134.1

3. Histidinol dehydrogenase, EC 1.1.1.23
   H2O + L-Histidinol + 2 Nicotinamide adenine dinucleotide → 3 H+ + L-Histidine + 2 Nicotinamide adenine dinucleotide - reduced  (cytosol)
   Genes: WP_066420770.1

4. Histidase r, EC 4.3.1.3
   L-Histidine → Ammonium + Urocanate  (cytosol)
   Genes: WP_066412678.1

5. Urocanase, EC 4.2.1.49
   H2O + Urocanate → 4-Imidazolone-5-propanoate  (cytosol)
   Genes: WP_066412680.1

6. Imidazolonepropionase, EC 3.5.2.7
   H2O + 4-Imidazolone-5-propanoate → H+ + N-Formimidoyl-L-glutamate  (cytosol)
   Genes: WP_066419451.1

7. 1-(5-phosphoribosyl)-5-[(5-phosphoribosylamino)methylideneamino)imidazole-4-carboxamide isomerase, EC 5.3.1.16
   1-(5-Phosphoribosyl)-5-[(5-phosphoribosylamino)methylideneamino]imidazole-4-carboxamide ⇌ 5-[(5-phospho-1-deoxyribulos-1-ylamino)methylideneamino]-1-(5-phosphoribosyl)imidazole-4-carboxamide  (cytosol)
   Genes: WP_066420767.1

8. Phosphoribosylpyrophosphate synthetase, EC 2.7.6.1
   ATP + Alpha-D-Ribose 5-phosphate ⇌ AMP + H+ + 5-Phospho-alpha-D-ribose 1-diphosphate  (cytosol)
   Genes: WP_066419733.1

9. ATP phosphoribosyltransferase, EC 2.4.2.17
   ATP + 5-Phospho-alpha-D-ribose 1-diphosphate → Diphosphate + 1-(5-Phosphoribosyl)-ATP  (cytosol)
   Genes: WP_066420771.1

10. Phosphoribosyl-ATP pyrophosphatase, EC 3.6.1.31
   H2O + 1-(5-Phosphoribosyl)-ATP → H+ + Diphosphate + 1-(5-Phosphoribosyl)-AMP  (cytosol)
   Genes: WP_066420764.1

Genes: WP_066417966.1, WP_066420771.1, WP_066412678.1, WP_066420770.1, WP_066413134.1, WP_066419451.1, WP_066420764.1, WP_066420767.1, WP_066419733.1, WP_066412680.1